Hydrogen sulfide biosynthesis in Trichoderma simmonsii

Class: Sulfur metabolism. Proteins placed by automatic annotation (unreviewed entries).

Sub-pathway: sulfite from sulfate
Step 1 of 3: sulfate adenylyltransferase (EC 2.7.7.4); adenylyl-sulfate kinase (EC 2.7.1.25). Genes: MET3 (H0G86_000684, A0A8G0L5E3)
  sulfate + ATP + H(+) = adenosine 5'-phosphosulfate + diphosphate [RHEA:18133]
  adenosine 5'-phosphosulfate + ATP = 3'-phosphoadenylyl sulfate + ADP + H(+) [RHEA:24152]
Step 2 of 3: adenylyl-sulfate kinase (EC 2.7.1.25). Genes: H0G86_006384 (A0A8G0PFC6)
  adenosine 5'-phosphosulfate + ATP = 3'-phosphoadenylyl sulfate + ADP + H(+) [RHEA:24152]
